Proteasomal Pup-dependent pathway in Nonomuraea phyllanthi

Class: Protein degradation. Proteins placed by automatic annotation (unreviewed entries).

Other members. Genes: pafA (FH608_012730, A0A5C4WNG9), pup (FH608_012700, A0A5C4WPF7), prcB (FH608_012715, A0A5C4WQD8), prcA (FH608_012720, A0A5C4WRK9)
